Organism: Mus musculus (translated from human by orthology)
Evidence: text mining, prediction, high-throughput screens or automatic expansion of pathway diagrams; not curated as such by hand

Text-mined or predicted regulation:
- Transcription factors without a cited paper, each regulates transcription of [this gene product]: Cebpa, Ctcf, E2f1, Ets1, Foxa1, Foxp1, Gata3, Hnf4a, Stat1, Tal1, Tfap2c [PAZAR, DoRothEA confidence D]; Etv1 [ReMap, DoRothEA confidence D]; Sin3a [ENCODE-proximal]

Target: Cog7
Identifier: A0A0R4J0Q9